Phenylacetate degradation in Agromyces mariniharenae

Class: Aromatic compound metabolism. Proteins placed by automatic annotation (unreviewed entries).

Member: phenylacetate--CoA ligase (EC 6.2.1.30). Genes: paaF (FYC51_09970, A0A5S4VBH1)
  2-phenylacetate + ATP + CoA = phenylacetyl-CoA + AMP + diphosphate [RHEA:20956]
